Type V secretion system in Sutterella megalosphaeroides 6FBBBH3

Genome GCF_003609995.1 (Betaproteobacteria); 2 of 4 orthologous groups present.

- TamB, Autotransporter translocation and assembly protein TamB (COG2911): S6FBBBH3_RS04870 (WP_120176681.1, 1581 aa)
- EstA, Secreted esterase EstA, contains T5SS autotransporter beta-barrel domain (COG5571): S6FBBBH3_RS04860 (WP_120176680.1, 1217 aa)
Not found in this genome: FhaC (COG2831), Hia (COG5295)
